Nucleotide Salvage Pathway in Lactobacillus hayakitensis DSM 18933 JCM 14209
Subsystem of EMBL GEMs Lactobacillus hayakitensis DSM 18933 JCM 14209, a genome-scale metabolic model of Lactobacillus hayakitensis DSM 18933 JCM 14209. It holds 54 reactions and 21 genes.
The model file names no subsystems; reactions are grouped by the subsystem or pathway that their identifiers have in BiGG, VMH, KEGG or MetaCyc, so a group may be only a fragment of its pathway.

1. 2',3'-cyclic-nucleotide phosphodiesterase (UMP) (periplasm) (23PDE2pp), EC 3.1.4.16
   2',3'-Cyclic UMP + H2O -> 3'-UMP + H+  (periplasm)
   Genes: WP_025022831.1

2. 3'-nucleotidase (UMP) (periplasm) (3NTD2pp), EC 3.1.3.6
   3'-UMP + H2O -> Phosphate + Uridine  (periplasm)
   Genes: WP_025022831.1

3. 2',3'-cyclic-nucleotide phosphodiesterase (CMP) (periplasm) (23PDE4pp), EC 3.1.4.16
   2',3'-Cyclic CMP + H2O -> 3'-cmp + H+  (periplasm)
   Genes: WP_025022831.1

4. 3'-nucleotidase (CMP) (periplasm) (3NTD4pp), EC 3.1.3.6
   3'-cmp + H2O -> Cytidine + Phosphate  (periplasm)
   Genes: WP_025022831.1

5. 2',3'-cyclic-nucleotide phosphodiesterase (AMP) (periplasm) (23PDE7pp), EC 3.1.4.16
   2',3'-Cyclic AMP + H2O -> 3'-AMP + H+  (periplasm)
   Genes: WP_025022831.1

6. 3'-nucleotidase (AMP) (periplasm) (3NTD7pp), EC 3.1.3.6
   3'-AMP + H2O -> Adenosine + Phosphate  (periplasm)
   Genes: WP_025022831.1

7. 2',3'-cyclic-nucleotide phosphodiesterase (GMP) (periplasm) (23PDE9pp), EC 3.1.4.16
   2',3'-Cyclic GMP + H2O -> 3'-GMP + H+  (periplasm)
   Genes: WP_025022831.1

8. 3'-nucleotidase (GMP) (periplasm) (3NTD9pp), EC 3.1.3.6
   3'-GMP + H2O -> Guanosine + Phosphate  (periplasm)
   Genes: WP_025022831.1

9. Adenylate kinase (ADK1), EC 2.7.4.3
   AMP + ATP <-> 2 ADP  (cytosol)
   Genes: WP_025022457.1

10. Adentylate kinase (GTP) (ADK3), EC 2.7.4.4
   AMP + GTP <-> ADP + GDP  (cytosol)

11. Adenosine kinase (ADNK1), EC 2.7.1.74
   Adenosine + ATP -> ADP + AMP + H+  (cytosol)
   Genes: WP_025022197.1

12. Cytosine deaminase (CSND), EC 3.5.4.1
   Cytosine + H+ + H2O -> Ammonium + Uracil  (cytosol)

13. Uracil phosphoribosyltransferase (UPPRT), EC 2.4.2.9
   5-Phospho-alpha-D-ribose 1-diphosphate + Uracil -> Diphosphate + UMP  (cytosol)
   Genes: WP_025022878.1

14. 5'-nucleotidase (UMP) (NTD2), EC 3.1.3.5
   H2O + UMP -> Phosphate + Uridine  (cytosol)
   Genes: WP_025022270.1

15. Uridine kinase  ATPUridine (URIK1), EC 2.7.1.48
   ATP + Uridine -> ADP + H+ + UMP  (cytosol)
   Genes: WP_025021704.1

16. UMP kinase (UMPK), EC 2.7.4.4
   ATP + UMP <-> ADP + UDP  (cytosol)
   Genes: WP_025021827.1 or WP_035519806.1

17. Uridine kinase (GTP:Uridine) (URIK2), EC 2.7.1.48
   GTP + Uridine -> GDP + H+ + UMP  (cytosol)
   Genes: WP_025021704.1

18. ATP:cytidine 5'-phosphotransferase (CYTDK1), EC 2.7.1.48
   ATP + Cytidine -> ADP + CMP + H+  (cytosol)
   Genes: WP_025021704.1

19. Cytidine kinase (GTP) (CYTDK2), EC 2.7.1.48
   Cytidine + GTP -> CMP + GDP + H+  (cytosol)
   Genes: WP_025021704.1

20. Cytidylate kinase (CMP) (CYTK1), EC 2.7.4.25
   ATP + CMP <-> ADP + CDP  (cytosol)
   Genes: WP_035519806.1

21. Ribonucleoside-diphosphate reductase (CDP) (RNDR3), EC 1.17.4.1
   CDP + Reduced thioredoxin -> DCDP + H2O + Oxidized thioredoxin  (cytosol)
   Genes: WP_025021771.1

22. Cytidylate kinase (dCMP) (CYTK2), EC 2.7.4.25
   ATP + DCMP <-> ADP + DCDP  (cytosol)
   Genes: WP_035519806.1

23. Nucleoside-diphosphate kinase (ATP:dCDP) (NDPK7), EC 2.7.4.6
   ATP + DCDP <-> ADP + DCTP  (cytosol)

24. Nucleoside triphosphate pyrophosphorylase (dctp) (NTPP3), EC 3.6.1.65
   DCTP + H2O -> DCMP + H+ + Diphosphate  (cytosol)
   Genes: WP_025022296.1 or WP_081774031.1

25. Deoxyadenylate kinase (DADK), EC 2.7.4.3
   ATP + DAMP <-> ADP + DADP  (cytosol)
   Genes: WP_025022457.1

26. Guanine phosphoribosyltransferase (GUAPRT), EC 2.4.2.8
   Guanine + 5-Phospho-alpha-D-ribose 1-diphosphate -> GMP + Diphosphate  (cytosol)
   Genes: WP_025021876.1 or WP_025022434.1

27. Guanylate kinase (GMP:ATP) (GK1), EC 2.7.4.8
   ATP + GMP <-> ADP + GDP  (cytosol)
   Genes: WP_025022004.1

28. Inosine hydrolase (INSH), EC 3.2.2.8
   H2O + Inosine -> Hypoxanthine + D-Ribose  (cytosol)
   Genes: WP_025021707.1

29. Hypoxanthine phosphoribosyltransferase (Hypoxanthine) (HXPRT), EC 2.4.2.8
   Hypoxanthine + 5-Phospho-alpha-D-ribose 1-diphosphate -> IMP + Diphosphate  (cytosol)
   Genes: WP_025022434.1

30. Nucleoside-diphosphate kinase (ATP:UDP) (NDPK2), EC 2.7.4.6
   ATP + UDP <-> ADP + UTP  (cytosol)

31. Nicotinate-nucleotide adenylyltransferase (NNATr), EC 2.7.7.18
   ATP + H+ + Nicotinate D-ribonucleotide <-> Deamino-NAD+ + Diphosphate  (cytosol)
   Genes: WP_081774036.1

32. Nucleoside-triphosphatase (ITP) (NTP10), EC 3.6.1.5
   H2O + ITP -> H+ + IDP + Phosphate  (cytosol)
   Genes: WP_025021996.1

33. Nucleoside-triphosphatase (GTP) (NTP3), EC 3.6.5.6
   GTP + H2O -> GDP + H+ + Phosphate  (cytosol)
   Genes: WP_025021996.1

34. Nucleoside-triphosphatase (CTP) (NTP5), EC 3.6.1.5
   CTP + H2O -> CDP + H+ + Phosphate  (cytosol)
   Genes: WP_025021996.1

35. Nucleoside triphosphate pyrophosphorylase (gtp) (NTPP2), EC 3.6.1.8
   GTP + H2O -> GMP + H+ + Diphosphate  (cytosol)
   Genes: WP_081774031.1

36. Nucleoside triphosphate pyrophosphorylase (ctp) (NTPP4), EC 3.6.1.8
   CTP + H2O -> CMP + H+ + Diphosphate  (cytosol)
   Genes: WP_025022296.1 or WP_081774031.1

37. Purine-nucleoside phosphorylase (Deoxyadenosine) (PUNP2), EC 2.4.2.1
   Deoxyadenosine + Phosphate <-> 2-Deoxy-D-ribose 1-phosphate + Adenine  (cytosol)

38. Adenine phosphoribosyltransferase (ADPT), EC 2.4.2.8
   Adenine + 5-Phospho-alpha-D-ribose 1-diphosphate -> AMP + Diphosphate  (cytosol)
   Genes: WP_025021876.1 or WP_025022238.1

39. Ribonucleoside-diphosphate reductase (ADP) (RNDR1), EC 1.17.4.1
   ADP + Reduced thioredoxin -> DADP + H2O + Oxidized thioredoxin  (cytosol)
   Genes: WP_025021771.1

40. Ribonucleoside-diphosphate reductase (GDP) (RNDR2), EC 1.17.4.1
   GDP + Reduced thioredoxin -> DGDP + H2O + Oxidized thioredoxin  (cytosol)
   Genes: WP_025021771.1

41. Deoxyguanylate kinase (dGMP:ATP) (DGK1), EC 2.7.4.8
   ATP + DGMP <-> ADP + DGDP  (cytosol)
   Genes: WP_025022004.1

42. Nucleoside-diphosphate kinase (ATP:dGDP) (NDPK5), EC 2.7.4.6
   ATP + DGDP <-> ADP + DGTP  (cytosol)

43. Nucleoside triphosphate pyrophosphorylase (dgtp) (NTPP1), EC 3.6.1.19
   DGTP + H2O -> DGMP + H+ + Diphosphate  (cytosol)
   Genes: WP_081774031.1

44. Ribonucleoside-diphosphate reductase (UDP) (RNDR4), EC 1.17.4.1
   Reduced thioredoxin + UDP -> DUDP + H2O + Oxidized thioredoxin  (cytosol)
   Genes: WP_025021771.1

45. Nucleoside-diphosphate kinase (ATP:dUDP) (NDPK6), EC 2.7.4.6
   ATP + DUDP <-> ADP + DUTP  (cytosol)

46. DUTP diphosphatase (DUTPDP), EC 3.6.1.23
   DUTP + H2O -> DUMP + H+ + Diphosphate  (cytosol)
   Genes: WP_025022626.1

47. 5'-nucleotidase (dUMP) (NTD1), EC 3.1.3.89
   DUMP + H2O -> Deoxyuridine + Phosphate  (cytosol)
   Genes: WP_025022270.1

48. Deoxyuridine kinase (ATP:Deoxyuridine) (DURIK1), EC 2.7.1.21
   ATP + Deoxyuridine -> ADP + DUMP + H+  (cytosol)
   Genes: WP_025022882.1

49. Uridylate kinase (dUMP) (URIDK2r), EC 2.7.4.9
   ATP + DUMP <-> ADP + DUDP  (cytosol)
   Genes: WP_025021827.1 or WP_025022135.1 or WP_035519806.1

50. Xanthine phosphoribosyltransferase (XPPT), EC 2.4.2.8
   5-Phospho-alpha-D-ribose 1-diphosphate + Xanthine -> Diphosphate + Xanthosine 5'-phosphate  (cytosol)
   Genes: WP_025022238.1

51. DTMP kinase (DTMPK), EC 2.7.4.9
   ATP + DTMP <-> ADP + DTDP  (cytosol)
   Genes: WP_025022135.1

52. Nucleoside-diphosphate kinase (ATP:dTDP) (NDPK4), EC 2.7.4.6
   ATP + DTDP <-> ADP + DTTP  (cytosol)

53. 5'-nucleotidase (dTMP) (NTD5), EC 3.1.3.89
   DTMP + H2O -> Phosphate + Thymidine  (cytosol)
   Genes: WP_025022270.1

54. Thymidine kinase (ATP:thymidine) (TMDK1), EC 2.7.1.21
   ATP + Thymidine -> ADP + DTMP + H+  (cytosol)
   Genes: WP_025022882.1